Cobalamine/B12 biosynthesis in Candidatus Falkowbacteria bacterium

Genome GCA_016699775.1 (Other_Bacteria); 1 of 24 orthologous groups present.

- PduO, Cob(II)alamin adenosyltransferase (COG2096; EC 2.5.1.17): IPN41_04460 (QQS60332.1, 186 aa)
Not found in this genome: CysG (COG0007), CobF (COG2243), CobJ (COG1010), CobM (COG2875), CobK (COG2099), CobL (COG2241), CobL (COG2242), CobH (COG2082), CobB (COG1797), CobN (COG1429), CobT2 (COG4547), BtuR (COG2109), CobQ (COG1492), CbiB (COG1270), CobY (COG2266), CobU (COG2087), CobS (COG0368), CbiK (COG4822), SirB (COG2138), CbiG (COG2073), CbiD (COG1903), CobT (COG2038), CbiZ (COG1865)
